Tryptophan metabolism - Paenibacillus borealis
KEGG pathway pbd00380
Organism: Paenibacillus borealis (Prokaryotes > Bacteria > Bacilli > Paenibacillus)
The steps and any description are KEGG's general ones. This genome's genes are matched to them by orthology.
Class: Metabolism > Amino acid metabolism

[Reactions]
L-Formylkynurenine => L-Kynurenine. L-Formylkynurenine + H2O <=> Formate + L-Kynurenine (R01959, EC 3.5.1.9). Catalysed by arylformamidase: PBOR_18525.
3-Hydroxyanthranilate => Cinnavalininate. 2 3-Hydroxyanthranilate + 4 Oxygen <=> Cinnavalininate + 2 Superoxide + 2 Hydrogen peroxide + 2 H+ (R02670, EC 1.11.1.6). Catalysed by catalase: PBOR_04580, PBOR_35230.
Indole-3-acetaldehyde => Indole-3-acetate. Indole-3-acetaldehyde + NAD+ + H2O <=> Indole-3-acetate + NADH + H+ (R02678, EC 1.2.1.3). Catalysed by aldehyde dehydrogenase (NAD+): PBOR_18055, PBOR_34610.
(Indol-3-yl)acetamide => Indole-3-acetate. (Indol-3-yl)acetamide + H2O <=> Indole-3-acetate + Ammonia (R03096, EC 3.5.1.4). Catalysed by amidase: PBOR_05065, PBOR_07965, PBOR_08270, PBOR_08505, PBOR_09760, PBOR_16350.
Formylanthranilate => Anthranilate. Formylanthranilate + H2O <=> Formate + Anthranilate (R00988, EC 3.5.1.9). Catalysed by arylformamidase: PBOR_18525.
2-Oxoadipate => Glutaryl-CoA. 2-Oxoadipate + CoA + NAD+ <=> Glutaryl-CoA + CO2 + NADH + H+ (R01933, EC 1.2.1.-). Catalysed by dihydrolipoyl dehydrogenase: PBOR_20200, PBOR_24405; 2-oxoglutarate dehydrogenase E2 component (dihydrolipoamide succinyltransferase): PBOR_02015.
Acetoacetyl-CoA => Acetyl-CoA. 2 Acetyl-CoA <=> CoA + Acetoacetyl-CoA (R00238, EC 2.3.1.9). Catalysed by acetyl-CoA C-acetyltransferase: PBOR_22070, PBOR_25200.
5-Hydroxy-N-formylkynurenine => 5-Hydroxykynurenine. 5-Hydroxy-N-formylkynurenine + H2O <=> 5-Hydroxykynurenine + Formate (R04911, EC 3.5.1.9). Catalysed by arylformamidase: PBOR_18525.
5-Hydroxyindoleacetaldehyde => 5-Hydroxyindoleacetate. 5-Hydroxyindoleacetaldehyde + NAD+ + H2O <=> 5-Hydroxyindoleacetate + H+ + NADH (R04903, EC 1.2.1.3). Catalysed by aldehyde dehydrogenase (NAD+): PBOR_18055, PBOR_34610.
